Organism: Coffea canephora
Source: MapMan bin assignment (PLAZA 5.0)

Genes assigned to this bin (1):
- Cc02_g04970

MapMan bin: Protein translocation > chloroplast > outer envelope TOC translocation system > receptor GTPase (Toc33/Toc34)
Identifier: 23.1.2.3
Parent bin: Protein translocation > chloroplast > outer envelope TOC translocation system
